Organism: Astatotilapia calliptera. Proteins placed by automatic annotation (unreviewed entries).

Sub-pathway: L-glutamate 5-semialdehyde from L-glutamate
Step 2 of 2: glutamate-5-semialdehyde dehydrogenase (EC 1.2.1.41); glutamate 5-kinase (EC 2.7.2.11). Genes: ALDH18A1 (A0A3P8P3L2)
  L-glutamate 5-semialdehyde + phosphate + NADP(+) = L-glutamyl 5-phosphate + NADPH + H(+) [RHEA:19541]
  L-glutamate + ATP = L-glutamyl 5-phosphate + ADP [RHEA:14877]

Sub-pathway: L-glutamate 5-semialdehyde from L-ornithine
Step 1 of 1: ornithine aminotransferase (EC 2.6.1.13). Genes: OAT (A0A3P8NMV8)
  a 2-oxocarboxylate + L-ornithine = L-glutamate 5-semialdehyde + an L-alpha-amino acid [RHEA:13877]
  L-ornithine + 2-oxoglutarate = L-glutamate 5-semialdehyde + L-glutamate [RHEA:25160]

Sub-pathway: L-proline from L-glutamate 5-semialdehyde
Step 1 of 1: pyrroline-5-carboxylate reductase (EC 1.5.1.2). Genes: ENSACLG00000024739.2 (A0A3P8R5T6), ENSACLG00000025637.2 (A0A3P8RA49)
  L-proline + NAD(+) = (S)-1-pyrroline-5-carboxylate + NADH + 2 H(+) [RHEA:14105]
  L-proline + NADP(+) = (S)-1-pyrroline-5-carboxylate + NADPH + 2 H(+) [RHEA:14109]
Step 1 of 1: pyrroline-5-carboxylate reductase (EC 1.5.1.2). Genes: ENSACLG00000019971.2 (A0A3P8QK85), ENSACLG00000024739.2 (A0A3P8R3I4), ENSACLG00000025637.2 (A0A3P8R7M0), ENSACLG00000025690.2 (A0A3P8RAE6)
  L-proline + NADP(+) = (S)-1-pyrroline-5-carboxylate + NADPH + 2 H(+) [RHEA:14109]
  L-proline + NAD(+) = (S)-1-pyrroline-5-carboxylate + NADH + 2 H(+) [RHEA:14105]

Pathway: L-proline biosynthesis (amino-acid biosynthesis) in Astatotilapia calliptera.
